A KEGG organism pathway
Organism: Phytobacter sp. MRY16-398 (Prokaryotes > Bacteria > Enterobacteria > Phytobacter)
Projected from a reference pathway through KEGG orthologs, so not all of it need apply to this organism.

[Reactions]
  (5S,6S)-6-Amino-5-hydroxycyclohexa-1,3-diene-1-carboxylate <=> (1R,6S)-6-Amino-5-oxocyclohex-2-ene-1-carboxylate (R09707, EC 5.3.3.17). Catalysed by trans-2,3-dihydro-3-hydroxyanthranilate isomerase: MRY16398_25040.
  Chorismate => Anthranilate. Chorismate + L-Glutamine <=> Anthranilate + Pyruvate + L-Glutamate (R00986, EC 4.1.3.27). Catalysed by anthranilate synthase component I: MRY16398_30630.

Name of this pathway: Phenazine biosynthesis - Phytobacter sp. MRY16-398
KEGG pathway mety00405
Class: Metabolism > Biosynthesis of other secondary metabolites
